Tyrosine metabolism - Methanocella conradii
KEGG pathway mez00350
Organism: Methanocella conradii (Prokaryotes > Archaea > Methanobacteriota > Methanocella)
Genes are placed on KEGG's reference pathway by orthology. The organism may not use every step.
Class: Metabolism > Amino acid metabolism

[Reactions]
L-Tyrosine <=> 3-(4-Hydroxyphenyl)pyruvate. L-Tyrosine + 2-Oxoglutarate <=> 3-(4-Hydroxyphenyl)pyruvate + L-Glutamate (R00734, EC 2.6.1.1, 2.6.1.9). Catalysed by aspartate aminotransferase: Mtc_1359, Mtc_1379; histidinol-phosphate aminotransferase: hisC (Mtc_1870).
L-Tyrosine => Tyramine. L-Tyrosine <=> Tyramine + CO2 (R00736, EC 4.1.1.25). Catalysed by tyrosine decarboxylase / aspartate 1-decarboxylase: mfnA (Mtc_0699).

[Compounds on the reference map, across all species]
Pyruvate; Succinate; L-Tyrosine; Fumarate; Phenol; Acetoacetate; Succinate semialdehyde; 3,4-Dihydroxy-L-phenylalanine; Tyramine; Hydroquinone; Homogentisate; L-Noradrenaline; 2,5-Dihydroxybenzoate; 4-Hydroxyphenylacetate; L-Adrenaline; 4-Coumarate; Dopaquinone; 4-Maleylacetoacetate; 3,5-Diiodo-L-tyrosine; 4-Fumarylacetoacetate; 3,4-Dihydroxyphenylacetate; 3-(4-Hydroxyphenyl)pyruvate; Maleic acid; L-Dopachrome; Thyroxine; Rosmarinate; Maleylpyruvate; N-Methyltyramine; Triiodothyronine; 3-Fumarylpyruvate; 3-Iodo-L-tyrosine; 2-Oxohept-3-enedioate; 4-Chlorophenylacetate; Dopamine; 4-Hydroxyphenylacetaldehyde; (R)-3-(4-Hydroxyphenyl)lactate; 3,4-Dihydroxyphenylacetaldehyde; 3-(3,4-Dihydroxyphenyl)pyruvate; 5-Carboxy-2-oxohept-3-enedioate; 5,6-Dihydroxyindole-2-carboxylate; 5-Carboxymethyl-2-hydroxymuconate; 3-Amino-3-(4-hydroxyphenyl)propanoate; 2-Hydroxy-5-carboxymethylmuconate semialdehyde; 4-(L-Alanin-3-yl)-2-hydroxy-cis,cis-muconate 6-semialdehyde; 5-(L-Alanin-3-yl)-2-hydroxy-cis,cis-muconate 6-semialdehyde; 4-Hydroxyphenylacetyl-CoA; 2-Hydroxy-3-(4-hydroxyphenyl)propenoate; 3,4-Dihydroxyphenylethyleneglycol; 3,4-Dihydroxymandelaldehyde; 5,6-Dihydroxyindole; Indole-5,6-quinone; 3,4-Dihydroxymandelate; 3-Methoxy-4-hydroxyphenylacetaldehyde; Homovanillate; 3-Methoxy-4-hydroxyphenylglycolaldehyde; 3-Methoxy-4-hydroxymandelate; Gentisate aldehyde; 3-Methoxytyramine; L-Metanephrine; L-Normetanephrine; 3-Hydroxyphenylacetate; 3-Methoxy-4-hydroxyphenylethyleneglycol; 4-Hydroxyphenylacetylglutamic acid; p-Hydroxyphenylacetylglycine; 2-Hydroxyhepta-2,4-dienedioate; 2-Carboxy-2,3-dihydro-5,6-dihydroxyindole; 4-Hydroxyphenylethanol; Salidroside; Stizolobate; Stizolobinate; Hordenine; 2,4-Dihydroxyhept-2-enedioate; 3,4-Dihydroxyphenylpropanoate; Cysteinyldopa; Phaeomelanin; Eumelanin; 5,6-Indolequinone-2-carboxylic acid; (R)-3-(3,4-Dihydroxyphenyl)lactate; Atromentin

[Related pathways]
Citrate cycle (TCA cycle); Phenylalanine metabolism; Phenylalanine, tyrosine and tryptophan biosynthesis; Pyruvate metabolism; Butanoate metabolism
